5-phospho-alpha-D-ribose 1-diphosphate biosynthesis in Desulforamulus putei DSM 12395

Class: Metabolic intermediate biosynthesis. Proteins placed by automatic annotation (unreviewed entries).

Sub-pathway: 5-phospho-alpha-D-ribose 1-diphosphate from D-ribose 5-phosphate (route I)
Step 1 of 1: ribose-phosphate diphosphokinase (EC 2.7.6.1). Genes: prs (SAMN02745133_01911, A0A1M4Z5L8)
  D-ribose 5-phosphate + ATP = 5-phospho-alpha-D-ribose 1-diphosphate + AMP + H(+) [RHEA:15609]

Not placed at a step:
Member: phosphopentomutase (EC 5.4.2.7). Genes: deoB (SAMN02745133_02262, A0A1M5AF18)
  alpha-D-ribose 1-phosphate = D-ribose 5-phosphate [RHEA:18793]
  2-deoxy-alpha-D-ribose 1-phosphate = 2-deoxy-D-ribose 5-phosphate [RHEA:27658]
